Pathway: Protein export - Stutzerimonas balearica
KEGG pathway pbm03060
Organism: Stutzerimonas balearica (Prokaryotes > Bacteria > other Gammaproteobacteria > Stutzerimonas)
Derived from the reference map by orthology, which does not show that the pathway is active here.
Class: Genetic Information Processing > Folding, sorting and degradation

The protein export is the active transport of proteins from the cytoplasm to the exterior of the cell, or to the periplasmic compartment in Gram-negative bacteria. The sec dependent pathway is the general protein export system that transports newly synthesized proteins into or across the cell membrane. The translocation channel is formed from a conserved trimeric membrane protein complex, called the Sec61/SecY complex. The twin-arginine translocation (Tat) pathway is another protein transport system that transports folded proteins in bacteria, archaea, and chloroplasts. Many Tat systems comprise three functionally different membrane proteins, TatA, TatB, and TatC, but TatA and TatE seem to have overlapping functions, with TatA having by far the more important role.

## Genes
* secY (CL52_17590): preprotein translocase subunit SecY [K03076]
* CL52_17755: preprotein translocase subunit SecE [K03073]
* CL52_04480: preprotein translocase subunit SecG [K03075]
* secD (CL52_05975): preprotein translocase subunit SecD [K03072]
* CL52_05980: preprotein translocase subunit SecF [K03074]
* CL52_05970: preprotein translocase subunit YajC [K03210]
* CL52_20625: membrane protein insertase [K03217]
* secA (CL52_05220): preprotein translocase subunit SecA [K03070; EC 7.4.2.8]
* CL52_01190: preprotein translocase subunit SecB [K03071]
* CL52_15445: RNA-binding protein [K03106; EC 3.6.5.4]
* CL52_19165: cell division protein FtsY [K03110]
* CL52_01750: arsenic ABC transporter ATPase [K01551; EC 7.3.2.7, 7.3.-.-]
* CL52_01585: preprotein translocase subunit TatA [K03116]
* CL52_16950: preprotein translocase subunit TatA [K03116]
* tatB (CL52_01580): preprotein translocase [K03117]
* CL52_01575: twin-arginine protein translocation system subunit TatC [K03118]
* CL52_15265: signal peptidase [K03100; EC 3.4.21.89]
* CL52_04980: lipoprotein signal peptidase [K03101; EC 3.4.23.36]
* CL52_04105: peptidase A8 [K03101; EC 3.4.23.36]
